A KEGG organism pathway
Organism: Theileria parva (Eukaryotes > Protists > Alveolates > Apicomplexans)
The steps and any description are KEGG's general ones. This genome's genes are matched to them by orthology.

Reactions
- 2-Aminoethylphosphonate => CMP-2-aminoethylphosphonate. CTP + 2-Aminoethylphosphonate <=> Diphosphate + CMP-2-aminoethylphosphonate (R04247, EC 2.7.7.14). Catalysed by ethanolamine-phosphate cytidylyltransferase: TP04_0187.
- CMP-2-aminoethylphosphonate => Diacylglyceryl-2-aminoethylphosphonate. CMP-2-aminoethylphosphonate + 1,2-Diacyl-sn-glycerol <=> CMP + Diacylglyceryl-2-aminoethylphosphonate (R04920, EC 2.7.8.1). Catalysed by ethanolaminephosphotransferase: TP01_1171.
- N-Trimethyl-2-aminoethylphosphonate => CMP-N-trimethyl-2-aminoethylphosphonate. CTP + N-Trimethyl-2-aminoethylphosphonate <=> Diphosphate + CMP-N-trimethyl-2-aminoethylphosphonate (R02590, EC 2.7.7.15). Catalysed by choline-phosphate cytidylyltransferase: TP02_0826.

The pathway described above: Phosphonate and phosphinate metabolism - Theileria parva
KEGG pathway tpv00440
Class: Metabolism > Metabolism of other amino acids
